L-methionine biosynthesis via de novo pathway in Acinetobacter baumannii

Class: Amino-acid biosynthesis. Proteins placed by automatic annotation (unreviewed entries).

Sub-pathway: L-homoserine from L-aspartate
Step 1 of 3: aspartate kinase (EC 2.7.2.4). Genes: lysC (ABUW_2749, V5VES9)
  L-aspartate + ATP = 4-phospho-L-aspartate + ADP [RHEA:23776]
Step 2 of 3: aspartate-semialdehyde dehydrogenase (EC 1.2.1.11). Genes: asd (A7M90_00850, V5VGT0)
  L-aspartate 4-semialdehyde + phosphate + NADP(+) = 4-phospho-L-aspartate + NADPH + H(+) [RHEA:24284]
Step 3 of 3: homoserine dehydrogenase (EC 1.1.1.3). Genes: hom (ABUW_3636, V5VIY3), A0A088D974, ABUW_2120 (A0A0D5YIT5), A0A0R4J9D3
  L-homoserine + NAD(+) = L-aspartate 4-semialdehyde + NADH + H(+) [RHEA:15757]

Sub-pathway: O-succinyl-L-homoserine from L-homoserine
Step 1 of 1: homoserine O-succinyltransferase (EC 2.3.1.46). Genes: metX (ABUW_3406, A0A0D5YLM4)
  L-homoserine + succinyl-CoA = O-succinyl-L-homoserine + CoA [RHEA:22008]

Sub-pathway: L-homocysteine from O-succinyl-L-homoserine
Step 1 of 1. Genes: metZ (ABUW_2150, A0A0D5YIW7)
  O-succinyl-L-homoserine + hydrogen sulfide = L-homocysteine + succinate [RHEA:27826]

Sub-pathway: L-methionine from L-homocysteine (MetH route)
Step 1 of 1: methionine synthase (EC 2.1.1.13). Genes: metH (ABUW_2926, A0A0D5YJX8)
  (6S)-5-methyl-5,6,7,8-tetrahydrofolate + L-homocysteine = (6S)-5,6,7,8-tetrahydrofolate + L-methionine [RHEA:11172]

Not placed at a step:
Other members. Genes: asd (ABUW_3451, A0A0D5YLS2)
